Organism: Ruegeria halocynthiae. Proteins placed by automatic annotation (unreviewed entries).

Sub-pathway: sn-glycerol 3-phosphate from glycerol
Step 1 of 1: glycerol kinase (EC 2.7.1.30). Genes: glpK (SAMN05444358_104160, A0A1H3AFN5)
  glycerol + ATP = sn-glycerol 3-phosphate + ADP + H(+) [RHEA:21644]

Pathway: glycerol degradation via glycerol kinase pathway (polyol metabolism) in Ruegeria halocynthiae.
